Purine catabolism in Plesiomonas shigelloides GN7
Subsystem of AGORA2 Plesiomonas shigelloides GN7, a genome-scale metabolic model of Plesiomonas shigelloides GN7, version 2.01. It holds 10 reactions and 10 genes.
Reactions are grouped by the subsystem they have in other AGORA2 strains.

- 5-amino-1-(5-phospho-D-ribosyl)imidazole-4-carboxylate + H+ => 5-amino-1-(5-phospho-D-ribosyl)imidazole + CO2 in the cytoplasm. 5aizc decarboxylase (EC 4.1.1.21), encoded by (Plesiomonas_shigelloides_GN7__.RAST.CDS.1467 and Plesiomonas_shigelloides_GN7__.RAST.CDS.1466) or Plesiomonas_shigelloides_GN7__.RAST.CDS.1466 or Plesiomonas_shigelloides_GN7__.RAST.CDS.1467.
- Adenosine + H2O + H+ => Inosine + Ammonium in the cytoplasm. Adenosine Deaminase (EC 3.5.4.4), encoded by Plesiomonas_shigelloides_GN7__.RAST.CDS.1576.
- Inosine + phosphate <=> Hypoxanthine + alpha-D-Ribose 1-phosphate in the cytoplasm. Purine-Nucleoside Phosphorylase (Inosine) (EC 2.4.2.1, 2.4.2.15), encoded by Plesiomonas_shigelloides_GN7__.RAST.CDS.133 or Plesiomonas_shigelloides_GN7__.RAST.CDS.756.
- Deoxyinosine + phosphate <=> 2-Deoxy-D-ribose 1-phosphate + Hypoxanthine in the cytoplasm. Purine-Nucleoside Phosphorylase (Deoxyinosine) (EC 2.4.2.1, 2.4.2.4), encoded by Plesiomonas_shigelloides_GN7__.RAST.CDS.133 or Plesiomonas_shigelloides_GN7__.RAST.CDS.756.
- 2-deoxyadenosine + phosphate <=> 2-Deoxy-D-ribose 1-phosphate + Adenine in the cytoplasm. Purine-Nucleoside Phosphorylase (Deoxyadenosine) (EC 2.4.2.1), encoded by Plesiomonas_shigelloides_GN7__.RAST.CDS.756 or Plesiomonas_shigelloides_GN7__.RAST.CDS.133.
- Deoxyguanosine + phosphate <=> 2-Deoxy-D-ribose 1-phosphate + Guanine in the cytoplasm. Purine-Nucleoside Phosphorylase (Deoxyguanosine) (EC 2.4.2.1, 2.4.2.4), encoded by Plesiomonas_shigelloides_GN7__.RAST.CDS.756 or Plesiomonas_shigelloides_GN7__.RAST.CDS.133.
- Guanosine + phosphate <=> Guanine + alpha-D-Ribose 1-phosphate in the cytoplasm. Purine-Nucleoside Phosphorylase (Guanosine) (EC 2.4.2.1, 2.4.2.15), encoded by Plesiomonas_shigelloides_GN7__.RAST.CDS.133 or Plesiomonas_shigelloides_GN7__.RAST.CDS.756.
- Adenosine + H2O => Adenine + D-ribose in the cytoplasm. adenosine hydrolase (EC 3.2.2.8), encoded by Plesiomonas_shigelloides_GN7__.RAST.CDS.1886.
- H2O + IMP => Inosine + phosphate in the cytoplasm. 5-Nucleotidase (IMP) (EC 3.1.3.5, 3.1.3.99), encoded by Plesiomonas_shigelloides_GN7__.RAST.CDS.1623 or Plesiomonas_shigelloides_GN7__.RAST.CDS.2969.
- 5-Phospho-alpha-D-ribose 1-diphosphate + Xanthine => Diphosphate + Xanthosine 5-phosphate in the cytoplasm. xanthine phosphoribosyltransferase (EC 2.4.2.22, 2.4.2.8), encoded by Plesiomonas_shigelloides_GN7__.RAST.CDS.1299 or Plesiomonas_shigelloides_GN7__.RAST.CDS.423.